Protein lipoylation via endogenous pathway in Acipenser ruthenus

Class: Protein modification. Proteins placed by automatic annotation (unreviewed entries).

Sub-pathway: protein N(6)-(lipoyl)lysine from octanoyl-[acyl-carrier-protein]
Step 2 of 2: lipoyl synthase (EC 2.8.1.8). Genes: LIAS (EOD39_12738, A0A444UKH0)
  [[Fe-S] cluster scaffold protein carrying a second [4Fe-4S](2+) cluster] + N(6)-octanoyl-L-lysyl-[protein] + 2 oxidized [2Fe-2S]-[ferredoxin] + 2 S-adenosyl-L-methionine + 4 H(+) = [[Fe-S] cluster scaffold protein] + N(6)-[(R)-dihydrolipoyl]-L-lysyl-[protein] + 4 Fe(3+) + 2 hydrogen sulfide + 2 5'-deoxyadenosine + 2 L-methionine + 2 reduced [2Fe-2S]-[ferredoxin] [RHEA:16585]
